Methylglyoxal degradation in Didymella exigua CBS 183.55

Class: Secondary metabolite metabolism. Proteins placed by automatic annotation (unreviewed entries).

Sub-pathway: (R)-lactate from methylglyoxal
Step 1 of 2: lactoylglutathione lyase (EC 4.4.1.5). Genes: M421DRAFT_7487 (A0A6A5RKA2)
  (R)-S-lactoylglutathione = methylglyoxal + glutathione [RHEA:19069]
Step 2 of 2: hydroxyacylglutathione hydrolase (EC 3.1.2.6). Genes: M421DRAFT_191397 (A0A6A5S6Q7)
  an S-(2-hydroxyacyl)glutathione + H2O = a 2-hydroxy carboxylate + glutathione + H(+) [RHEA:21864]
